Organism: Prunus persica
Source: PlantRegMap
Method: promoter scan with the factor's binding motif, no further support

Genes with the motif in their promoter (294):
Prupe.3G213000, Prupe.5G155800, Prupe.2G326900, Prupe.1G247300, Prupe.4G196000, Prupe.7G165600, Prupe.6G175200, Prupe.2G066000, Prupe.4G080800, Prupe.1G577400, Prupe.1G332000, Prupe.1G455200, Prupe.1G150700, Prupe.3G010200, Prupe.2G282400, Prupe.7G029900, Prupe.1G255700, Prupe.4G066100, Prupe.7G000400, Prupe.1G372700, Prupe.2G051100, Prupe.8G074500, Prupe.1G200200, Prupe.5G156700, Prupe.6G297000,
Prupe.7G037700, Prupe.1G411900, Prupe.8G014300, Prupe.1G560600, Prupe.1G313200, Prupe.8G037700, Prupe.4G135500, Prupe.3G166100, Prupe.4G152400, Prupe.2G296400, Prupe.1G503300, Prupe.6G017200, Prupe.1G206800, Prupe.8G245000, Prupe.5G062200, Prupe.5G011800, Prupe.4G235000, Prupe.3G034100, Prupe.6G138100, Prupe.8G149300, Prupe.7G063800, Prupe.1G540800, Prupe.4G067600, Prupe.3G120700, Prupe.2G243400,
Prupe.1G292900, Prupe.1G490200, Prupe.4G182000, Prupe.2G192400, Prupe.1G192900, Prupe.7G245700, Prupe.1G490300, Prupe.8G003100, Prupe.8G029200, Prupe.4G182200, Prupe.4G220800, Prupe.8G133400, Prupe.1G558000, Prupe.6G186900, Prupe.6G308700, Prupe.3G152900, Prupe.7G181500, Prupe.1G181800, Prupe.6G339900, Prupe.1G520300, Prupe.2G194300, Prupe.6G055500, Prupe.6G145500, Prupe.7G127900, Prupe.8G120400,
Prupe.2G136900, Prupe.6G339200, Prupe.1G294600, Prupe.6G175100, Prupe.4G053700, Prupe.2G313100, Prupe.4G005300, Prupe.2G248200, Prupe.8G201800, Prupe.1G299400, Prupe.1G204800, Prupe.8G076200, Prupe.3G311400, Prupe.4G209000, Prupe.1G285900, Prupe.6G352400, Prupe.6G030200, Prupe.3G263700, Prupe.7G174300, Prupe.8G217400, Prupe.8G250300, Prupe.6G065300, Prupe.6G209800, Prupe.6G259700, Prupe.1G075900,
Prupe.1G268600, Prupe.3G274000, Prupe.4G263200, Prupe.1G251000, Prupe.1G010400, Prupe.2G088900, Prupe.3G135400, Prupe.8G169600, Prupe.6G339800, Prupe.3G076700, Prupe.6G098600, Prupe.6G349500, Prupe.2G138100, Prupe.8G195300, Prupe.5G192800, Prupe.8G068300, Prupe.6G158100, Prupe.8G237200, Prupe.6G259400, Prupe.1G246900, Prupe.4G169600, Prupe.7G232400, Prupe.1G399600, Prupe.2G265600, Prupe.3G138700,
Prupe.8G195600, Prupe.1G204700, Prupe.1G292000, Prupe.6G351400, Prupe.2G074400, Prupe.1G460500, Prupe.3G105900, Prupe.3G042900, Prupe.2G169400, Prupe.4G228600, Prupe.2G090300, Prupe.5G024400, Prupe.4G120500, Prupe.8G103500, Prupe.4G240900, Prupe.6G099500, Prupe.1G568200, Prupe.3G228500, Prupe.1G294700, Prupe.6G105300, Prupe.2G192300, Prupe.7G036000, Prupe.6G030300, Prupe.7G136300, Prupe.6G214200,
Prupe.7G106500, Prupe.3G309000, Prupe.6G339100, Prupe.8G195700, Prupe.8G163700, Prupe.6G341200, Prupe.2G059600, Prupe.8G231900, Prupe.2G068500, Prupe.2G263200, Prupe.6G209700, Prupe.1G205700, Prupe.3G125900, Prupe.1G228100, Prupe.4G075500, Prupe.7G164200, Prupe.8G033500, Prupe.2G329900, Prupe.3G126300, Prupe.3G080800, Prupe.2G149400, Prupe.7G065400, Prupe.1G554600, Prupe.3G131000, Prupe.1G102500,
Prupe.4G181800, Prupe.3G263600, Prupe.1G418300, Prupe.2G245300, Prupe.7G043800, Prupe.3G025900, Prupe.3G164600, Prupe.4G107500, Prupe.7G225400, Prupe.4G008000, Prupe.6G254600, Prupe.7G080500, Prupe.4G262900, Prupe.5G185300, Prupe.1G244200, Prupe.2G106000, Prupe.3G033400, Prupe.2G161800, Prupe.8G019400, Prupe.1G336900, Prupe.6G075000, Prupe.8G069200, Prupe.2G119300, Prupe.8G066000, Prupe.3G188400,
Prupe.4G007100, Prupe.6G296200, Prupe.1G484900, Prupe.7G031900, Prupe.7G219300, Prupe.7G232300, Prupe.5G164500, Prupe.6G091700, Prupe.1G250900, Prupe.6G295500, Prupe.2G300900, Prupe.7G063200, Prupe.2G299500, Prupe.1G107700, Prupe.1G570600, Prupe.3G123400, Prupe.2G045800, Prupe.6G001100, Prupe.5G074600, Prupe.4G246200, Prupe.7G063400, Prupe.4G235100, Prupe.1G443200, Prupe.8G251100, Prupe.7G149300,
Prupe.3G183500, Prupe.6G252700, Prupe.1G374900, Prupe.1G232000, Prupe.5G211400, Prupe.7G252600, Prupe.1G249300, Prupe.4G121800, Prupe.7G009500, Prupe.1G476000, Prupe.2G103100, Prupe.7G224500, Prupe.1G254300, Prupe.7G013600, Prupe.2G053600, Prupe.6G104000, Prupe.8G066600, Prupe.4G165000, Prupe.7G265700, Prupe.4G103000, Prupe.6G088100, Prupe.7G092500, Prupe.2G243500, Prupe.1G452100, Prupe.3G163000,
Prupe.4G230400, Prupe.5G208600, Prupe.4G082900, Prupe.3G047800, Prupe.5G041500, Prupe.4G205600, Prupe.1G534100, Prupe.7G237200, Prupe.4G165100, Prupe.8G121600, Prupe.2G307400, Prupe.1G393500, Prupe.1G187700, Prupe.2G089800, Prupe.2G101400, Prupe.3G142600, Prupe.1G018300, Prupe.2G078400, Prupe.4G274200, Prupe.2G121400, Prupe.6G342300, Prupe.5G219200, Prupe.7G129900, Prupe.4G280200, Prupe.1G032800,
Prupe.8G089100, Prupe.4G265700, Prupe.3G235900, Prupe.3G097500, Prupe.7G012000, Prupe.2G315200, Prupe.5G017500, Prupe.5G152000, Prupe.2G053500, Prupe.4G123700, Prupe.2G305100, Prupe.2G263100, Prupe.3G076600, Prupe.8G083200, Prupe.1G337900, Prupe.7G028100, Prupe.8G132300, Prupe.6G078600, Prupe.4G188600

Regulon: Prupe.4G066400 targets
